EMBL GEMs Chlamydia suis: Glycolysis / Gluconeogenesis
Organism: Chlamydia suis
18 reactions and 16 genes.
The model file names no subsystems; reactions are grouped by the subsystem or pathway that their identifiers have in BiGG, VMH, KEGG or MetaCyc, so a group may be only a fragment of its pathway.

- D-Glycerate 2-phosphate ⇌ H2O + Phosphoenolpyruvate in the cytosol. Enolase (EC 4.2.1.11), encoded by WP_035407014.1.
- ADP + H+ + Phosphoenolpyruvate → ATP + Pyruvate in the cytosol. Pyruvate kinase (EC 2.7.1.40), encoded by pyk.
- D-Glucose 1-phosphate + H2O → D-Glucose + Phosphate in the periplasm. Glucose-1-phosphatase (EC 3.1.3.10), encoded by glgC.
- Nicotinamide adenine dinucleotide + Dihydrolipolprotein → H+ + Nicotinamide adenine dinucleotide - reduced + Lipoylprotein in the cytosol. Glycine-cleavage complex (EC 1.8.1.4), encoded by WP_080133121.1.
- GTP + Oxaloacetate → CO2 + GDP + Phosphoenolpyruvate in the cytosol. PEPCK re (EC 4.1.1.32), encoded by WP_080133172.1.
- D-Glucose 6-phosphate ⇌ D-Fructose 6-phosphate in the cytosol. Glucose-6-phosphate isomerase (EC 5.3.1.9), encoded by WP_099156068.1.
- ATP + D-Fructose 6-phosphate → ADP + D-Fructose 1,6-bisphosphate + H+ in the cytosol. Phosphofructokinase (EC 2.7.1.11), encoded by WP_080127068.1.
- D-Fructose 1,6-bisphosphate ⇌ Dihydroxyacetone phosphate + Glyceraldehyde 3-phosphate in the cytosol. Fructose-bisphosphate aldolase (EC 4.1.2.13), encoded by WP_035405883.1.
- Dihydroxyacetone phosphate ⇌ Glyceraldehyde 3-phosphate in the cytosol. Triose-phosphate isomerase (EC 5.3.1.1), encoded by B6E82_RS03810 or WP_080132991.1.
- Glyceraldehyde 3-phosphate + Nicotinamide adenine dinucleotide + Phosphate ⇌ 3-Phospho-D-glyceroyl phosphate + H+ + Nicotinamide adenine dinucleotide - reduced in the cytosol. Glyceraldehyde-3-phosphate dehydrogenase (EC 1.2.1.59), encoded by gap.
- 3-Phospho-D-glycerate + ATP ⇌ 3-Phospho-D-glyceroyl phosphate + ADP in the cytosol. Phosphoglycerate kinase (EC 2.7.2.3), encoded by B6E82_RS03810.
- D-Fructose 6-phosphate + Diphosphate → D-Fructose 1,6-bisphosphate + H+ + Phosphate in the cytosol. Phosphofructokinase (ppi-dependent (EC 2.7.1.90), encoded by WP_080122945.1.
- D-Glycerate 2-phosphate ⇌ 3-Phospho-D-glycerate in the cytosol. Phosphoglycerate mutase (EC 5.4.2.12), encoded by WP_080126800.1.
- Glycogen → Branching glycogen in the cytosol. 1,4-alpha-glucan branching enzyme (glycogen -> bglycogen) (EC 2.4.1.18), encoded by glgB.
- Branching glycogen → Glycogen in the cytosol. Glycogen debranching enzyme (bglycogen -> glycogen) (EC 2.4.1.18), no gene assigned.
- Glycogen + Phosphate → D-Glucose 1-phosphate in the cytosol. Glycogen phosphorylase, encoded by glgB or WP_080132948.1.
- ATP + D-Glucose 1-phosphate + H+ → ADPglucose + Diphosphate in the cytosol. Glucose-1-phosphate adenylyltransferase (EC 2.7.7.27), encoded by glgC.
- ADPglucose → ADP + Glycogen + H+ in the cytosol. Glycogen synthase (ADPGlc) (EC 2.4.1.21), encoded by WP_080133272.1.